LPS core biosynthesis in Falsiroseomonas bella

Class: Bacterial outer membrane biogenesis. Proteins placed by automatic annotation (unreviewed entries).

Member: lipid IVA 3-deoxy-D-manno-octulosonic acid transferase (EC 2.4.99.12). Genes: DFH01_03735 (A0A317FK09)
  lipid IVA (E. coli) + CMP-3-deoxy-beta-D-manno-octulosonate = alpha-Kdo-(2->6)-lipid IVA (E. coli) + CMP + H(+) [RHEA:28066]
